Organism: Aegilops tauschii
Source: MapMan bin assignment (PLAZA 5.0)

MRE11-RAD50-NBS1 (MRN) complex (4):
AET1Gv20417500, AET5Gv20219500, AET2Gv21167500, AET2Gv20721000

Regulatory protein for RAD50 nuclear import (2):
AET7Gv20580500, AET7Gv20578800

SsDNA endonuclease (1):
AET3Gv20272100

MapMan bin: Cell cycle organisation > mitosis and meiosis > meiotic recombination > meiotic double strand break processing
Identifier: 13.3.5.3
Parent bin: Cell cycle organisation > mitosis and meiosis > meiotic recombination
Child terms with annotated genes: Cell cycle organisation > mitosis and meiosis > meiotic recombination > meiotic double strand break processing > MRE11-RAD50-NBS1 (MRN) complex (4); Cell cycle organisation > mitosis and meiosis > meiotic recombination > meiotic double strand break processing > regulatory protein for RAD50 nuclear import (PHS1) (2); Cell cycle organisation > mitosis and meiosis > meiotic recombination > meiotic double strand break processing > ssDNA endonuclease (COM1/SAE2) (1)
